alpha-Linolenic acid metabolism - Marinobacter metalliresistant
KEGG pathway mmee00592
Organism: Marinobacter metalliresistant (Prokaryotes > Bacteria > other Gammaproteobacteria > Marinobacter)
Derived from the reference map by orthology, which does not show that the pathway is active here.
Class: Metabolism > Lipid metabolism

[Reactions]
* 3-Oxo-OPC8-CoA => OPC6-CoA. OPC6-CoA + Acetyl-CoA <=> CoA + 3-Oxo-OPC8-CoA (R07891, EC 2.3.1.16). Catalysed by acetyl-CoA acyltransferase: fadA (NLK58_01480).
* 3-Oxo-OPC6-CoA => OPC4-CoA. OPC4-CoA + Acetyl-CoA <=> CoA + 3-Oxo-OPC6-CoA (R07895, EC 2.3.1.16). Catalysed by acetyl-CoA acyltransferase: fadA.
* 3-Oxo-OPC4-CoA => (+)-7-Isojasmonic acid CoA. (+)-7-Isojasmonic acid CoA + Acetyl-CoA <=> CoA + 3-Oxo-OPC4-CoA (R07899, EC 2.3.1.16). Catalysed by acetyl-CoA acyltransferase: fadA.
* Phosphatidylcholine => (9Z,12Z,15Z)-Octadecatrienoic acid. Phosphatidylcholine + H2O <=> 1-Acyl-sn-glycero-3-phosphocholine + (9Z,12Z,15Z)-Octadecatrienoic acid (R07859, EC 3.1.1.4). Catalysed by TAG lipase / steryl ester hydrolase / phospholipase A2 / LPA acyltransferase: NLK58_03270.

[Other genes on the map]
* NLK58_15325: phospholipase
